# Penicillin and cephalosporin biosynthesis - Streptomyces tsukubensis
KEGG pathway stsu00311
Organism: Streptomyces tsukubensis (Prokaryotes > Bacteria > Actinomycetota > Streptomyces)
Derived from the reference map by orthology, which does not show that the pathway is active here.
Only part of this genome's gene assignments is listed here.
Class: Metabolism > Biosynthesis of other secondary metabolites

Reactions
  Penicillin => 6-Aminopenicillanate. Penicillin + H2O <=> Carboxylate + 6-Aminopenicillanate (R02170, EC 3.5.1.11). Catalysed by penicillin G amidase: B7R87_12290.
  Penicillin => Penicilloic acid. Penicillin + H2O <=> Penicilloic acid (R06363, EC 3.5.2.6). Catalysed by beta-lactamase class A: B7R87_18565.
